Alanine, aspartate and glutamate metabolism - Atta cephalotes (leaf cutting ant)
KEGG pathway acep00250
Organism: Atta cephalotes (leaf cutting ant) (Eukaryotes > Animals > Insects > Hymenoptera)
Genes are placed on KEGG's reference pathway by orthology. The organism may not use every step.
Class: Metabolism > Amino acid metabolism

GABA (gamma-Aminobutyrate) shunt (module M00027, complete in this genome):
(1) L-Glutamate => 4-Aminobutanoate. L-Glutamate <=> 4-Aminobutanoate + CO2 (R00261, EC 4.1.1.15). Catalysed by glutamate decarboxylase: Gad1 (105618472).
(2) 4-Aminobutanoate <=> Succinate semialdehyde. 4-Aminobutanoate + 2-Oxoglutarate <=> Succinate semialdehyde + L-Glutamate (R01648, EC 2.6.1.19). Catalysed by 4-aminobutyrate aminotransferase / (S)-3-amino-2-methylpropionate transaminase: Gabat (105619223).
(3) Succinate semialdehyde => Succinate. Succinate semialdehyde + NAD+ + H2O <=> Succinate + NADH + H+ (R00713, EC 1.2.1.24). Catalysed by succinate-semialdehyde dehydrogenase: Ssadh (105620176).

Further reactions:
- L-Glutamate <=> Ammonia + 2-Oxoglutarate. L-Glutamate + NAD+ + H2O <=> 2-Oxoglutarate + Ammonia + NADH + H+ (R00243, EC 1.4.1.3). Catalysed by glutamate dehydrogenase (NAD(P)+): Gdh (105622248).
- L-Glutamine + 2-Oxoglutarate => L-Glutamate. 2 L-Glutamate + NAD+ <=> L-Glutamine + 2-Oxoglutarate + NADH + H+ (R00093, EC 1.4.1.14). Catalysed by glutamate synthase (NADH): 105627138.
- L-Glutamate <=> Ammonia + 2-Oxoglutarate. L-Glutamate + NADP+ + H2O <=> 2-Oxoglutarate + Ammonia + NADPH + H+ (R00248, EC 1.4.1.3). Catalysed by glutamate dehydrogenase (NAD(P)+): Gdh.
- L-Glutamate => L-Glutamine. ATP + L-Glutamate + Ammonia <=> ADP + Orthophosphate + L-Glutamine (R00253, EC 6.3.1.2). Catalysed by glutamine synthetase: Gs2 (105620451).
- L-Glutamine => Ammonia + L-Glutamate. L-Glutamine + H2O <=> L-Glutamate + Ammonia (R00256, EC 3.5.1.2, 6.3.5.5). Catalysed by glutaminase: GLS (105624393); carbamoyl-phosphate synthase / aspartate carbamoyltransferase / dihydroorotase: rudimentary (105618642).
- L-Glutamine => Carbamoyl phosphate. 2 ATP + L-Glutamine + HCO3- + H2O <=> 2 ADP + Orthophosphate + L-Glutamate + Carbamoyl phosphate (R00575, EC 6.3.5.5). Catalysed by carbamoyl-phosphate synthase / aspartate carbamoyltransferase / dihydroorotase: rudimentary.
- 2-Oxoglutaramate => 2-Oxoglutarate. 2-Oxoglutaramate + H2O <=> 2-Oxoglutarate + Ammonia (R00269, EC 3.5.1.3). Catalysed by omega-amidase: 105624597.
- L-Glutamine => D-Glucosamine 6-phosphate. L-Glutamine + D-Fructose 6-phosphate <=> L-Glutamate + D-Glucosamine 6-phosphate (R00768, EC 2.6.1.16). Catalysed by glutamine---fructose-6-phosphate transaminase (isomerizing): 105625270.
- L-Glutamine => 5-Phosphoribosylamine. 5-Phosphoribosylamine + Diphosphate + L-Glutamate <=> L-Glutamine + 5-Phospho-alpha-D-ribose 1-diphosphate + H2O (R01072, EC 2.4.2.14). Catalysed by amidophosphoribosyltransferase: 105618334.
- (S)-1-Pyrroline-5-carboxylate <=> L-Glutamate. (S)-1-Pyrroline-5-carboxylate + NAD+ + 2 H2O <=> L-Glutamate + NADH + H+ (R00707, EC 1.2.1.88). Catalysed by 1-pyrroline-5-carboxylate dehydrogenase: P5CDh1 (105619779).
- (S)-1-Pyrroline-5-carboxylate <=> L-Glutamate. (S)-1-Pyrroline-5-carboxylate + NADP+ + 2 H2O <=> L-Glutamate + NADPH + H+ (R00708, EC 1.2.1.88). Catalysed by 1-pyrroline-5-carboxylate dehydrogenase: P5CDh1.
- L-Alanine <=> Pyruvate. L-Alanine + 2-Oxoglutarate <=> Pyruvate + L-Glutamate (R00258, EC 2.6.1.2). Catalysed by alanine transaminase: 105621725, 105621726, 105621727.
- 2-Oxosuccinamate => Oxaloacetate. 2-Oxosuccinamate + H2O <=> Oxaloacetate + Ammonia (R00348, EC 3.5.1.3). Catalysed by omega-amidase: 105624597.
- L-Aspartate <=> Oxaloacetate. L-Aspartate + 2-Oxoglutarate <=> Oxaloacetate + L-Glutamate (R00355, EC 2.6.1.1). Catalysed by aspartate aminotransferase, cytoplasmic: Got1 (105624361); aspartate aminotransferase, mitochondrial: Got2 (105624635).
- D-Aspartate => Oxaloacetate. D-Aspartate + H2O + Oxygen <=> Oxaloacetate + Ammonia + Hydrogen peroxide (R00359, EC 1.4.3.1). Catalysed by D-aspartate oxidase: Daao1 (105625696).
- L-Aspartate <=> L-Asparagine. ATP + L-Aspartate + L-Glutamine + H2O <=> AMP + Diphosphate + L-Asparagine + L-Glutamate (R00578, EC 6.3.5.4). Catalysed by asparagine synthase (glutamine-hydrolysing): AsnS (105621309).
- L-Aspartate => N6-(1,2-Dicarboxyethyl)-AMP. GTP + IMP + L-Aspartate <=> GDP + Orthophosphate + N6-(1,2-Dicarboxyethyl)-AMP (R01135, EC 6.3.4.4). Catalysed by adenylosuccinate synthase: Adss (105617562).
- N6-(1,2-Dicarboxyethyl)-AMP => Fumarate. N6-(1,2-Dicarboxyethyl)-AMP <=> Fumarate + AMP (R01083, EC 4.3.2.2). Catalysed by adenylosuccinate lyase: Adsl (105621599).
- L-Aspartate => N-Carbamoyl-L-aspartate. Carbamoyl phosphate + L-Aspartate <=> Orthophosphate + N-Carbamoyl-L-aspartate (R01397, EC 2.1.3.2). Catalysed by carbamoyl-phosphate synthase / aspartate carbamoyltransferase / dihydroorotase: rudimentary.
- L-Aspartate => N-(L-Arginino)succinate. ATP + L-Citrulline + L-Aspartate <=> AMP + Diphosphate + N-(L-Arginino)succinate (R01954, EC 6.3.4.5). Catalysed by argininosuccinate synthase: Ass (105622480).

Modules complete in this genome:
- GABA (gamma-Aminobutyrate) shunt (M00027)
